inosine-5'-phosphate biosynthesis II

Organism: Zea mays B73
Source: MaizeGDB_E2P2_B73 E2P2 pathway table (computationally predicted pathway/genome database)

Identifier: PWY-6124
Synonyms: IMP biosynthesis II
Pathway class: Inosine-5'-phosphate Biosynthesis
Linked pathways: 5-amino-1-(5-phospho-β-D-ribosyl)imidazole -> 5-Aminoimidazole Ribonucleotide Biosynthesis
Evidence in the reference record: computational

Summary (from the reference record of this pathway):
Summary from MetaCyc: De novo biosynthesis of purines starts with the synthesis of IMP, which can be converted to all other purines. In the bacterium Escherichia coli IMP is synthesized from 5-amino-1-(5-phospho-β-D-ribosyl)imidazole in 6 steps (see inosine-5'-phosphate biosynthesis I). In eukaryotes the pathway consists of only 5 steps. The difference is in the first two steps, which are replaced in eukaryotes with a single reaction. The first 3 steps of this pathway are catalyzed in the yeast Saccharomyces cerevisiae by individual enzymes, while the last two steps are catalyzed by a single multifunctional enzyme|. Saccharomyces cerevisiae possesses two isozymes of the multifunctional enzyme, encoded by the ADE16 and ADE17 genes. While these isozymes are indistinguishable with respect to activity, cellular location and subunit structure, they do differ in expression levels, and Ade17 is the major isozyme, accounting for approximately 90% activity[PMID 10877846, 9143321].

Steps:
1. 5-amino-1-(5-phospho-β-D-ribosyl)imidazole + CO2 <=> 2 H+ + 5-amino-1-(5-phospho-D-ribosyl)imidazole-4-carboxylate (EC 4.1.1.21; AIRCARBOXY-RXN)
   enzyme: phosphoribosylaminoimidazole carboxylase, encoded by Zm00001eb120570, Zm00001eb226100, Zm00001eb284760
2. ATP + 5-amino-1-(5-phospho-D-ribosyl)imidazole-4-carboxylate + L-aspartate => H+ + ADP + phosphate + 5'-phosphoribosyl-4-(N-succinocarboxamide)-5-aminoimidazole (EC 6.3.2.6; SAICARSYN-RXN)
   enzyme: phosphoribosylaminoimidazolesuccinocarboxamide synthase, encoded by Zm00001eb284720, Zm00001eb297900, Zm00001eb297960
3. 5'-phosphoribosyl-4-(N-succinocarboxamide)-5-aminoimidazole => fumarate + 5-amino-1-(5-phospho-D-ribosyl)imidazole-4-carboxamide (EC 4.3.2.2; AICARSYN-RXN)
   enzyme: adenylosuccinate lyase, encoded by Zm00001eb015040, Zm00001eb113520, Zm00001eb297360, Zm00001eb319880, Zm00001eb395810
4. an N10-formyltetrahydrofolate + 5-amino-1-(5-phospho-D-ribosyl)imidazole-4-carboxamide => a tetrahydrofolate + 5-formamido-1-(5-phospho-D-ribosyl)-imidazole-4-carboxamide (EC 2.1.2.3; AICARTRANSFORM-RXN)
   enzyme: phosphoribosylaminoimidazolecarboxamide formyltransferase, encoded by Zm00001eb070920, Zm00001eb413740
5. 5-formamido-1-(5-phospho-D-ribosyl)-imidazole-4-carboxamide => IMP + H2O (EC 3.5.4.10; IMPCYCLOHYDROLASE-RXN)
   enzyme: IMP cyclohydrolase, encoded by Zm00001eb070920, Zm00001eb413740

Genes (13): Zm00001eb120570, Zm00001eb226100, Zm00001eb284760, Zm00001eb284720, Zm00001eb297900, Zm00001eb297960, Zm00001eb015040, Zm00001eb113520, Zm00001eb297360, Zm00001eb319880, Zm00001eb395810, Zm00001eb070920, Zm00001eb413740
